TCA cycle in Pseudoprevotella muciniphila E39

Genome GCF_003265305.2 (Bacteroidota); 8 of 16 orthologous groups present.

- GltA, Citrate synthase (COG0372; EC 2.3.3.16): C7Y71_RS08920 (WP_111898238.1, 450 aa)
- Icd, Isocitrate dehydrogenase (COG0538; EC 1.1.1.42): C7Y71_RS08925 (WP_111898185.1, 394 aa)
- LeuB, Isocitrate dehydrogenase (COG0473; EC 1.1.1.42): C7Y71_RS04295 (WP_111898479.1, 354 aa)
- SdhA, Succinate dehydrogenase, flavoprotein subunit (COG1053; EC 1.3.5.1): C7Y71_RS06425 (WP_111898997.1, 646 aa)
- SdhB/FrdB, Succinate dehydrogenase, Fe-S protein subunit (COG0479; EC 1.3.5.1): C7Y71_RS06420 (WP_111898998.1, 252 aa)
- TtdA, Fumarate hydratase class I, N-terminal domain (COG1951; EC 4.2.1.2): C7Y71_RS11400 (WP_111899082.1, 546 aa)
- FumA, Fumarate hydratase class I, C-terminal domain (COG1838; EC 4.2.1.2): C7Y71_RS11400 (WP_111899082.1, 546 aa)
- Mdh, Malate dehydrogenase (COG0039; EC 1.1.1.37): C7Y71_RS07975 (WP_111898041.1, 330 aa)
Not found in this genome: AcnA (COG1048), AcnB (COG1049), IcdM (COG2838), SucA (COG0567), SucD (COG0074), SucC (COG0045), FumC (COG0114), AllD (COG2055)
